# Arginine biosynthesis - Lichenicola cladoniae
KEGG pathway lck00220
Organism: Lichenicola cladoniae (Prokaryotes > Bacteria > Alphaproteobacteria > Lichenicola)
The steps and any description are KEGG's general ones. This genome's genes are matched to them by orthology.
Class: Metabolism > Amino acid metabolism

[Ornithine biosynthesis, glutamate => ornithine (module M00028, complete in this genome)]
1) L-Glutamate => N-Acetyl-L-glutamate. Acetyl-CoA + L-Glutamate <=> CoA + N-Acetyl-L-glutamate (R00259, EC 2.3.1.1). Catalysed by glutamate N-acetyltransferase / amino-acid N-acetyltransferase: argJ (HN018_08140).
2) N-Acetyl-L-glutamate => N-Acetyl-L-glutamate 5-phosphate. ATP + N-Acetyl-L-glutamate <=> ADP + N-Acetyl-L-glutamate 5-phosphate (R02649, EC 2.7.2.8). Catalysed by acetylglutamate kinase: argB (HN018_09975).
3) N-Acetyl-L-glutamate 5-phosphate => N-Acetyl-L-glutamate 5-semialdehyde. N-Acetyl-L-glutamate 5-semialdehyde + Orthophosphate + NADP+ <=> N-Acetyl-L-glutamate 5-phosphate + NADPH + H+ (R03443, EC 1.2.1.38). Catalysed by N-acetyl-gamma-glutamyl-phosphate reductase: argC (HN018_08605).
4) N-Acetyl-L-glutamate 5-semialdehyde => N-Acetylornithine. N-Acetylornithine + 2-Oxoglutarate <=> N-Acetyl-L-glutamate 5-semialdehyde + L-Glutamate (R02283, EC 2.6.1.11). Catalysed by acetylornithine/N-succinyldiaminopimelate aminotransferase: HN018_17345.
5) N-Acetylornithine => L-Ornithine. N-Acetylornithine + H2O <=> Acetate + L-Ornithine (R00669, EC 3.5.1.16). Catalysed by acetylornithine deacetylase: argE (HN018_10995). Alternatively: N-Acetylornithine + L-Glutamate <=> L-Ornithine + N-Acetyl-L-glutamate (R02282, EC 2.3.1.35). Catalysed by glutamate N-acetyltransferase / amino-acid N-acetyltransferase: argJ.

[Ornithine-ammonia cycle (module M00978, complete in this genome)]
1) Ammonia => L-Glutamine. ATP + L-Glutamate + Ammonia <=> ADP + Orthophosphate + L-Glutamine (R00253, EC 6.3.1.2). Catalysed by glutamine synthetase: glnA (HN018_08565), HN018_11040.
2) L-Glutamine => Carbamoyl phosphate. 2 ATP + L-Glutamine + HCO3- + H2O <=> 2 ADP + Orthophosphate + L-Glutamate + Carbamoyl phosphate (R00575, EC 6.3.5.5). Catalysed by carbamoyl-phosphate synthase large subunit: carB (HN018_05665); carbamoyl-phosphate synthase small subunit: carA (HN018_05675).
3) Carbamoyl phosphate => L-Citrulline. Carbamoyl phosphate + L-Ornithine <=> Orthophosphate + L-Citrulline (R01398, EC 2.1.3.3). Catalysed by ornithine carbamoyltransferase: argF (HN018_17350).
4) L-Citrulline => N-(L-Arginino)succinate. ATP + L-Citrulline + L-Aspartate <=> AMP + Diphosphate + N-(L-Arginino)succinate (R01954, EC 6.3.4.5). Catalysed by argininosuccinate synthase: HN018_17670.
5) N-(L-Arginino)succinate => L-Arginine. N-(L-Arginino)succinate <=> Fumarate + L-Arginine (R01086, EC 4.3.2.1). Catalysed by argininosuccinate lyase: argH (HN018_14210).
6) L-Arginine => CO2 + Ammonia. L-Arginine + 2 H2O <=> L-Ornithine + CO2 + 2 Ammonia (R13308, EC 3.5.3.27). Catalysed by arginine dihydrolase: HN018_09655.

[Further reactions]
* N-Acetyl-L-citrulline => L-Citrulline. N-Acetyl-L-citrulline + H2O <=> Acetate + L-Citrulline (R09107, EC 3.5.1.16). Catalysed by acetylornithine deacetylase: argE.
* L-Glutamate <=> Ammonia. L-Glutamate + NAD+ + H2O <=> 2-Oxoglutarate + Ammonia + NADH + H+ (R00243, EC 1.4.1.3). Catalysed by glutamate dehydrogenase (NAD(P)+): HN018_13325.
* L-Glutamate <=> Ammonia. L-Glutamate + NADP+ + H2O <=> 2-Oxoglutarate + Ammonia + NADPH + H+ (R00248, EC 1.4.1.3). Catalysed by glutamate dehydrogenase (NAD(P)+): HN018_13325.
* L-Glutamine => Ammonia. L-Glutamine + H2O <=> L-Glutamate + Ammonia (R00256, EC 3.5.1.2, 6.3.5.5). Catalysed by carbamoyl-phosphate synthase large subunit: carB; carbamoyl-phosphate synthase small subunit: carA; phosphoribosylformylglycinamidine synthase subunit PurQ / glutaminase: purQ (HN018_04705).
* Urea-1-carboxylate => CO2. Urea-1-carboxylate + H2O <=> 2 CO2 + 2 Ammonia (R00005, EC 3.5.1.54). Catalysed by allophanate hydrolase: HN018_03480.
* Urea => Ammonia + HCO3-. Urea + 2 H2O <=> HCO3- + 2 Ammonia (R13420, EC 3.5.1.5). Catalysed by urease subunit alpha: ureC (HN018_01220); urease subunit beta: HN018_01215; urease subunit gamma: HN018_01210.
* 2-Oxoglutarate => L-Glutamate. L-Aspartate + 2-Oxoglutarate <=> Oxaloacetate + L-Glutamate (R00355, EC 2.6.1.1). Catalysed by aspartate aminotransferase: HN018_12655, HN018_12660, HN018_27840.

[Modules complete in this genome]
* Ornithine biosynthesis, glutamate => ornithine (M00028)
* Arginine biosynthesis, ornithine => arginine (M00844)
* Ornithine-ammonia cycle (M00978)
